Ergothioneine biosynthesis in Kribbella shirazensis

Class: Amino-acid biosynthesis. Proteins placed by automatic annotation (unreviewed entries).

Member: glutamate--cysteine ligase (EC 6.3.2.2). Genes: egtA (BJY22_003204, A0A7X5VBH2)
  L-cysteine + L-glutamate + ATP = gamma-L-glutamyl-L-cysteine + ADP + phosphate + H(+) [RHEA:13285]
Member: L-histidine N(alpha)-methyltransferase (EC 2.1.1.44). Genes: egtD (BJY22_003207, A0A7X5VA55)
  L-histidine + 3 S-adenosyl-L-methionine = hercynine + 3 S-adenosyl-L-homocysteine + 3 H(+) [RHEA:38471]
Member: gamma-glutamyl hercynylcysteine S-oxide synthase (EC 1.14.99.50). Genes: egtB (BJY22_003205, A0A7X5VBP3)
  gamma-L-glutamyl-L-cysteine + hercynine + O2 = gamma-L-glutamyl-hercynylcysteine S-oxide + H2O [RHEA:42672]
Member: gamma-glutamyl hercynylcysteine S-oxide hydrolase (EC 3.5.1.118). Genes: egtC (BJY22_003206, A0A7X5VA58)
  gamma-L-glutamyl-hercynylcysteine S-oxide + H2O = S-(hercyn-2-yl)-L-cysteine S-oxide + L-glutamate [RHEA:42684]
